Subunit: NUMBL
Organism: Homo sapiens

Predicted complexes listed under this subunit:
- UNC5CL, NUMBL [hu.MAP2]
- SLC1A1, UNC5CL, NUMBL [hu.MAP2]